Organism: Kerstersia gyiorum SWMUKG01, genome GCF_004551665.1 (Betaproteobacteria); 7 of 9 orthologous groups of one pathway present.

- FolE2, GTP cyclohydrolase II (COG1469; EC 3.5.4.16): EHF36_RS05470 (WP_068369099.1, 271 aa)
  GTP + H2O = 7,8-dihydroneopterin 3'-triphosphate + formate + H(+)
- NIF3, GTP cyclohydrolase II (COG0327; EC 3.5.4.16): EHF36_RS16820 (WP_130486396.1, 258 aa)
  GTP + H2O = 7,8-dihydroneopterin 3'-triphosphate + formate + H(+)
- FolB, Dihydroneopterin aldolase (COG1539; EC 4.1.2.25): EHF36_RS01485 (WP_068371415.1, 123 aa)
  7,8-dihydroneopterin = 6-hydroxymethyl-7,8-dihydropterin + glycolaldehyde
- FolK, 7,8-dihydro-6-hydroxymethylpterin-pyrophosphokinase (COG0801; EC 2.7.6.3): EHF36_RS06390 (WP_068368669.1, 182 aa)
  6-hydroxymethyl-7,8-dihydropterin + ATP = (7,8-dihydropterin-6-yl)methyl diphosphate + AMP + H(+)
- FolP, Dihydropteroate synthase (COG0294; EC 2.5.1.15): EHF36_RS11675 (WP_130487795.1, 283 aa)
  (7,8-dihydropterin-6-yl)methyl diphosphate + 4-aminobenzoate = 7,8-dihydropteroate + diphosphate
- FolC, Folylpolyglutamate synthase/Dihydrofolate synthase (COG0285; EC 6.3.2.12;EC 6.3.2.17): EHF36_RS08785 (WP_068372545.1, 439 aa)
  7,8-dihydropteroate + L-glutamate + ATP = 7,8-dihydrofolate + ADP + phosphate + H(+); (6S)-5,6,7,8-tetrahydrofolyl-(gamma-L-Glu)(n) + L-glutamate + ATP = (6S)-5,6,7,8-tetrahydrofolyl-(gamma-L-Glu)(n+1) + ADP + phosphate + H(+)
- FolA, Dihydrofolate reductase (COG0262; EC 1.5.1.3): EHF36_RS11110 (WP_068374697.1, 182 aa), EHF36_RS14575 (WP_068367093.1, 170 aa)
  (6S)-5,6,7,8-tetrahydrofolate + NADP(+) = 7,8-dihydrofolate + NADPH + H(+)
Not found in this genome: FolE (COG0302), PhoA (COG1785)

Pathway or system: Folate biosynthesis.
